Organism: Setaria italica
Source: MapMan bin assignment (PLAZA 5.0)

Genes assigned to this bin (2):
- Seita.1G334300
- Seita.5G428700

MapMan bin: Protein translocation > nucleus > nucleocytoplasmic transport > nuclear pore complex (NPC) > inner ring > scaffold nucleoporin (CPR5)
Identifier: 23.5.1.1.2.4
Parent bin: Protein translocation > nucleus > nucleocytoplasmic transport > nuclear pore complex (NPC) > inner ring
